Pantothenate and CoA biosynthesis - Phyllobacterium sp. 628
KEGG pathway phyl00770
Organism: Phyllobacterium sp. 628 (Prokaryotes > Bacteria > Alphaproteobacteria > Phyllobacterium)
Derived from the reference map by orthology, which does not show that the pathway is active here.
Class: Metabolism > Metabolism of cofactors and vitamins

## Coenzyme A biosynthesis, pantothenate => CoA (module M00120, complete in this genome)
(1) Pantothenate => D-4'-Phosphopantothenate. ATP + Pantothenate <=> ADP + D-4'-Phosphopantothenate (R03018, EC 2.7.1.33). Catalysed by type I pantothenate kinase: HB779_04420.
(2) D-4'-Phosphopantothenate => (R)-4'-Phosphopantothenoyl-L-cysteine. CTP + D-4'-Phosphopantothenate + L-Cysteine <=> CMP + Diphosphate + (R)-4'-Phosphopantothenoyl-L-cysteine (R04231, EC 6.3.2.5). Catalysed by phosphopantothenoylcysteine decarboxylase / phosphopantothenate---cysteine ligase: coaBC (HB779_05825).
(3) (R)-4'-Phosphopantothenoyl-L-cysteine => Pantetheine 4'-phosphate. (R)-4'-Phosphopantothenoyl-L-cysteine <=> Pantetheine 4'-phosphate + CO2 (R03269, EC 4.1.1.36). Catalysed by phosphopantothenoylcysteine decarboxylase / phosphopantothenate---cysteine ligase: coaBC.
(4) Pantetheine 4'-phosphate <=> Dephospho-CoA. ATP + Pantetheine 4'-phosphate <=> Diphosphate + Dephospho-CoA (R03035, EC 2.7.7.3). Catalysed by pantetheine-phosphate adenylyltransferase: coaD (HB779_14465).
(5) Dephospho-CoA => CoA. ATP + Dephospho-CoA <=> ADP + CoA (R00130, EC 2.7.1.24). Catalysed by dephospho-CoA kinase: HB779_04330.

## Pyrimidine degradation, uracil => beta-alanine, thymine => 3-aminoisobutanoate (module M00046, complete in this genome)
(1) Uracil <=> 5,6-Dihydrouracil. 5,6-Dihydrouracil + NAD+ <=> Uracil + NADH + H+ (R00977, EC 1.3.1.1). Catalysed by dihydropyrimidine dehydrogenase (NAD+) subunit PreT: HB779_05215; dihydropyrimidine dehydrogenase (NAD+) subunit PreA: preA (HB779_05210).
(2) 5,6-Dihydrouracil => 3-Ureidopropionate. 5,6-Dihydrouracil + H2O <=> 3-Ureidopropionate (R02269, EC 3.5.2.2). Catalysed by dihydropyrimidinase: hydA (HB779_05185).
(3) 3-Ureidopropionate => beta-Alanine. 3-Ureidopropionate + H2O <=> beta-Alanine + CO2 + Ammonia (R00905, EC 3.5.1.6). Catalysed by beta-ureidopropionase / N-carbamoyl-L-amino-acid hydrolase: HB779_05190, HB779_22435.
(4) New starting compound: Thymine => (R)-5,6-Dihydrothymine. (R)-5,6-Dihydrothymine + NAD+ <=> Thymine + NADH + H+ (R11026, EC 1.3.1.1). Catalysed by dihydropyrimidine dehydrogenase (NAD+) subunit PreT: HB779_05215; dihydropyrimidine dehydrogenase (NAD+) subunit PreA: preA.
(5) (R)-5,6-Dihydrothymine => (R)-3-Ureidoisobutyrate. (R)-5,6-Dihydrothymine + H2O <=> (R)-3-Ureidoisobutyrate (R03055, EC 3.5.2.2). Catalysed by dihydropyrimidinase: hydA.
(6) (R)-3-Ureidoisobutyrate => (R)-3-Amino-2-methylpropanoate. (R)-3-Ureidoisobutyrate + H2O <=> (R)-3-Amino-2-methylpropanoate + CO2 + Ammonia (R04666, EC 3.5.1.6). Catalysed by beta-ureidopropionase / N-carbamoyl-L-amino-acid hydrolase: HB779_05190, HB779_22435.

## Pantothenate biosynthesis, valine/L-aspartate => pantothenate (module M00119, partly present)
(1) L-Valine <=> 3-Methyl-2-oxobutanoic acid. L-Valine + 2-Oxoglutarate <=> 3-Methyl-2-oxobutanoic acid + L-Glutamate (R01214, EC 2.6.1.42). Catalysed by branched-chain amino acid aminotransferase: HB779_10905, HB779_19275.
(2) 3-Methyl-2-oxobutanoic acid => 2-Dehydropantoate. 5,10-Methylenetetrahydrofolate + 3-Methyl-2-oxobutanoic acid + H2O <=> Tetrahydrofolate + 2-Dehydropantoate (R01226, EC 2.1.2.11). Catalysed by 3-methyl-2-oxobutanoate hydroxymethyltransferase: panB (HB779_11640).
(3) 2-Dehydropantoate <=> (R)-Pantoate. (R)-Pantoate + NADP+ <=> 2-Dehydropantoate + NADPH + H+ (R02472, EC 1.1.1.169). Catalysed by 2-dehydropantoate 2-reductase: HB779_07230.
(4) New starting compound: L-Aspartate => beta-Alanine. Reaction R00489. No gene is listed for this step.
(5) (R)-Pantoate + beta-Alanine => Pantothenate. Reaction R02473. No gene is listed for this step.

## Further reactions
3-Aminopropanal => beta-Alanine. 3-Aminopropanal + NAD+ + H2O <=> beta-Alanine + NADH + H+ (R00904, EC 1.2.1.3). Catalysed by aldehyde dehydrogenase (NAD+): HB779_08460, HB779_13025, HB779_13180, HB779_22625.
Pantetheine 4'-phosphate <=> Dephospho-CoA. Dephospho-CoA + H2O <=> Pantetheine 4'-phosphate + AMP (R03036, EC 3.6.1.9). Catalysed by nucleoside triphosphate diphosphatase: mazG (HB779_13965).
CoA + Apo-[acyl-carrier protein] => Acyl-carrier protein + Adenosine 3',5'-bisphosphate. CoA + Apo-[acyl-carrier protein] <=> Adenosine 3',5'-bisphosphate + Acyl-carrier protein (R01625, EC 2.7.8.7). Catalysed by holo-[acyl-carrier protein] synthase: HB779_11555.
Pyruvate => (S)-2-Acetolactate. (S)-2-Acetolactate + CO2 <=> 2 Pyruvate (R00226, EC 2.2.1.6). Catalysed by acetolactate synthase I/II/III large subunit: HB779_04840, HB779_13030, HB779_18190, HB779_18630; acetolactate synthase I/III small subunit: ilvN (HB779_18185).
(S)-2-Acetolactate => (R)-2,3-Dihydroxy-3-methylbutanoate. (R)-2,3-Dihydroxy-3-methylbutanoate + NADP+ <=> (S)-2-Acetolactate + NADPH + H+ (R04439, EC 1.1.1.86). Catalysed by ketol-acid reductoisomerase: ilvC (HB779_18115).
(R)-2,3-Dihydroxy-3-methylbutanoate => 3-Methyl-2-oxobutanoic acid. (R)-2,3-Dihydroxy-3-methylbutanoate <=> 3-Methyl-2-oxobutanoic acid + H2O (R04441, EC 4.2.1.9). Catalysed by dihydroxy-acid dehydratase: ilvD (HB779_05270), ilvD (HB779_07735).
Pantetheine => Pantetheine 4'-phosphate. ATP + Pantetheine <=> ADP + Pantetheine 4'-phosphate (R02971, EC 2.7.1.33). Catalysed by type I pantothenate kinase: HB779_04420.
N-((R)-Pantothenoyl)-L-cysteine => (R)-4'-Phosphopantothenoyl-L-cysteine. ATP + N-((R)-Pantothenoyl)-L-cysteine <=> ADP + (R)-4'-Phosphopantothenoyl-L-cysteine (R04391, EC 2.7.1.33). Catalysed by type I pantothenate kinase: HB779_04420.

## Modules complete in this genome
Valine/isoleucine biosynthesis, pyruvate => valine / 2-oxobutanoate => isoleucine (M00019)
Pyrimidine degradation, uracil => beta-alanine, thymine => 3-aminoisobutanoate (M00046)
Coenzyme A biosynthesis, pantothenate => CoA (M00120)
